Organism: Comamonas terrigena. Proteins placed by automatic annotation (unreviewed entries).

Sub-pathway: L-seryl-tRNA(Sec) from L-serine and tRNA(Sec)
Step 1 of 1: serine--tRNA ligase (EC 6.1.1.11). Genes: serS (CRM82_08260, A0A2A7UTE6)
  tRNA(Ser) + L-serine + ATP = L-seryl-tRNA(Ser) + AMP + diphosphate + H(+) [RHEA:12292]
  tRNA(Sec) + L-serine + ATP = L-seryl-tRNA(Sec) + AMP + diphosphate + H(+) [RHEA:42580]

Sub-pathway: selenocysteinyl-tRNA(Sec) from L-seryl-tRNA(Sec) (bacterial route)
Step 1 of 1: L-seryl-tRNA(Sec) selenium transferase (EC 2.9.1.1). Genes: selA (CRM82_14105, A0A2A7UWA9)
  L-seryl-tRNA(Sec) + selenophosphate + H(+) = L-selenocysteinyl-tRNA(Sec) + phosphate [RHEA:22728]

Pathway: selenocysteinyl-tRNA(Sec) biosynthesis (aminoacyl-trna biosynthesis) in Comamonas terrigena.
